A KEGG organism pathway
Organism: Campylobacter peloridis (Prokaryotes > Bacteria > Campylobacterota > Campylobacter)
Projected from a reference pathway through KEGG orthologs, so not all of it need apply to this organism.

Reaction sequence 1
1. L-Aspartate => 4-Phospho-L-aspartate. ATP + L-Aspartate <=> ADP + 4-Phospho-L-aspartate (R00480, EC 2.7.2.4). Catalysed by aspartate kinase: lysC (CPEL_0737).
2. 4-Phospho-L-aspartate => L-Aspartate 4-semialdehyde. L-Aspartate 4-semialdehyde + Orthophosphate + NADP+ <=> 4-Phospho-L-aspartate + NADPH + H+ (R02291, EC 1.2.1.11). Catalysed by aspartate-semialdehyde dehydrogenase: asd (CPEL_0481).
3. L-Aspartate 4-semialdehyde <=> L-Homoserine. L-Homoserine + NAD+ <=> L-Aspartate 4-semialdehyde + NADH + H+ (R01773, EC 1.1.1.3). Catalysed by homoserine dehydrogenase: hom (CPEL_1517). Alternatively: L-Homoserine + NADP+ <=> L-Aspartate 4-semialdehyde + NADPH + H+ (R01775, EC 1.1.1.3). Catalysed by homoserine dehydrogenase: hom.
4. L-Homoserine => O-Phospho-L-homoserine. ATP + L-Homoserine <=> ADP + O-Phospho-L-homoserine (R01771, EC 2.7.1.39). Catalysed by homoserine kinase: thrB (CPEL_0222).
5. O-Phospho-L-homoserine => L-Threonine. O-Phospho-L-homoserine + H2O <=> L-Threonine + Orthophosphate (R01466, EC 4.2.3.1). Catalysed by threonine synthase: thrC (CPEL_1002).

Reaction sequence 2
1. 3-Phospho-D-glycerate <=> 3-Phosphonooxypyruvate. 3-Phospho-D-glycerate + NAD+ <=> 3-Phosphonooxypyruvate + NADH + H+ (R01513, EC 1.1.1.95). Catalysed by D-3-phosphoglycerate dehydrogenase / 2-oxoglutarate reductase: serA (CPEL_1303).
2. 3-Phosphonooxypyruvate <=> O-Phospho-L-serine. O-Phospho-L-serine + 2-Oxoglutarate <=> 3-Phosphonooxypyruvate + L-Glutamate (R04173, EC 2.6.1.52). Catalysed by phosphoserine aminotransferase: serC (CPEL_1453).
3. O-Phospho-L-serine => L-Serine. O-Phospho-L-serine + H2O <=> L-Serine + Orthophosphate (R00582, EC 3.1.3.3). Catalysed by phosphoserine phosphatase: serB (CPEL_1470).

Further reactions
Glycine <=> L-Serine. 5,10-Methylenetetrahydrofolate + Glycine + H2O <=> Tetrahydrofolate + L-Serine (R00945, EC 2.1.2.1). Catalysed by glycine hydroxymethyltransferase: glyA (CPEL_0591).
L-Serine => Pyruvate. L-Serine <=> Pyruvate + Ammonia (R00220, EC 4.3.1.17, 4.3.1.19). Catalysed by L-serine dehydratase: sdaA (CPEL_0087); threonine dehydratase: ilvA (CPEL_1066).
L-Allothreonine => L-2-Amino-3-oxobutanoic acid. L-Allothreonine + NADP+ <=> L-2-Amino-3-oxobutanoic acid + NADPH + H+ (R10851, EC 1.1.1.381). Catalysed by 3-hydroxy acid dehydrogenase / malonic semialdehyde reductase: CPEL_1072.
L-Threonine => 2-Oxobutanoate. L-Threonine <=> 2-Oxobutanoate + Ammonia (R00996, EC 4.3.1.19). Catalysed by threonine dehydratase: ilvA.
L-Serine => Phosphatidylserine. CDP-diacylglycerol + L-Serine <=> CMP + Phosphatidylserine (R01800, EC 2.7.8.8). Catalysed by CDP-diacylglycerol---serine O-phosphatidyltransferase: pssA (CPEL_1369).
L-Serine => L-Tryptophan. L-Serine + Indoleglycerol phosphate <=> L-Tryptophan + D-Glyceraldehyde 3-phosphate + H2O (R02722, EC 4.2.1.20). Catalysed by tryptophan synthase beta chain: trpB (CPEL_1447).
2-Phospho-D-glycerate <=> 3-Phospho-D-glycerate (R01518, EC 5.4.2.11, 5.4.2.12). Catalysed by 2,3-bisphosphoglycerate-dependent phosphoglycerate mutase: CPEL_0934; 2,3-bisphosphoglycerate-independent phosphoglycerate mutase: pgm (CPEL_0280).

The pathway described above: Glycine, serine and threonine metabolism - Campylobacter peloridis
KEGG pathway cpel00260
Class: Metabolism > Amino acid metabolism

Modules complete in this genome
Serine biosynthesis, glycerate-3P => serine (M00020)
Threonine biosynthesis, aspartate => homoserine => threonine (M00018)
